Fatty acids biosynthesis in Tolypothrix sp. PCC 7601

Genome GCF_025677855.1 (Cyanobacteriota); 12 of 15 orthologous groups present.

- AccA, Acetyl-CoA carboxylase alpha subunit (COG0825; EC 6.4.1.2): HG267_RS10985 (WP_045869007.1, 326 aa)
- AccB, Biotin carboxyl carrier protein (COG0511): HG267_RS28660 (WP_045871039.1, 181 aa)
- AccC, Biotin carboxylase (COG0439; EC 6.3.4.14): HG267_RS12170 (WP_045869208.1, 534 aa)
- AccD, Acetyl-CoA carboxylase beta subunit (COG0777; EC 6.4.1.2): HG267_RS07490 (WP_045868630.1, 316 aa)
- FabD, Malonyl CoA-acyl carrier protein transacylase (COG0331; EC 2.3.1.39): HG267_RS12020 (WP_045869182.1, 293 aa)
- FabH, 3-oxoacyl-[acyl-carrier-protein] synthase III (COG0332; EC 2.3.1.41;EC 2.3.1.180): HG267_RS12025 (WP_045869639.1, 330 aa)
- FabG, 3-oxoacyl-[acyl-carrier-protein] reductase (COG1028; EC 1.1.1.100): HG267_RS01525 (WP_045869768.1, 416 aa), HG267_RS04500 (WP_045870419.1, 278 aa), HG267_RS04775 (WP_045870465.1, 269 aa), HG267_RS05605 (WP_045874007.1, 326 aa), HG267_RS06090 (WP_045871616.1, 240 aa), HG267_RS07110 (WP_045871445.1, 255 aa), HG267_RS09150 (WP_045874505.1, 261 aa), HG267_RS09385 (WP_045874464.1, 238 aa), HG267_RS12175 (WP_045869209.1, 285 aa), HG267_RS15485 (WP_045872029.1, 244 aa), HG267_RS15950 (WP_045871954.1, 262 aa), HG267_RS16040 (WP_045871937.1, 254 aa), HG267_RS16435 (WP_045871867.1, 256 aa), HG267_RS31140 (WP_045870807.1, 278 aa), HG267_RS32500 (WP_045874520.1, 266 aa), HG267_RS34570 (WP_045870196.1, 265 aa), HG267_RS35850 (WP_045873945.1, 270 aa)
- FabA, 3-hydroxymyristoyl/3-hydroxydecanoyl-[acyl carrier protein] dehydratase (COG0764; EC 4.2.1.59): HG267_RS25420 (WP_052335080.1, 1949 aa), HG267_RS29140 (WP_045871165.1, 170 aa)
- FabI, Enoyl-[acyl-carrier-protein] reductase (COG0623; EC 1.3.1.9): HG267_RS14705 (WP_045872648.1, 258 aa)
- FabB, 3-oxoacyl-[acyl-carrier-protein] synthase (COG0304; EC 2.3.1.41): HG267_RS01930 (WP_045869832.1, 415 aa), HG267_RS11415 (WP_263420045.1, 384 aa)
- CaiA, Acyl-CoA dehydrogenase (COG1960; EC 1.3.99.-): HG267_RS02385 (WP_263420075.1, 409 aa), HG267_RS26255 (WP_045872188.1, 395 aa), HG267_RS34760 (WP_045870166.1, 402 aa)
- AcpP, Acyl carrier protein (COG0236): HG267_RS01030 (WP_045867392.1, 1791 aa), HG267_RS01925 (WP_045869831.1, 83 aa), HG267_RS25240 (WP_052335078.1, 2447 aa), HG267_RS25520 (WP_045868558.1, 2837 aa), HG267_RS26355 (WP_052335296.1, 1904 aa), HG267_RS26380 (WP_045872208.1, 1572 aa), HG267_RS26385 (WP_045872209.1, 1747 aa), HG267_RS26395 (WP_045872211.1, 1068 aa), HG267_RS26410 (WP_045872214.1, 2586 aa), HG267_RS26420 (WP_081584087.1, 689 aa), HG267_RS29375 (WP_045871366.1, 1570 aa), HG267_RS31570 (WP_045874170.1, 502 aa), HG267_RS31595 (WP_096621759.1, 1838 aa), HG267_RS31900 (WP_052335421.1, 3556 aa), HG267_RS36240 (WP_045873882.1, 1189 aa), HG267_RS36245 (WP_045873881.1, 1093 aa), HG267_RS36260 (WP_235623127.1, 658 aa)
Not found in this genome: PaaJ (COG0183), FadB (COG1250), CaiD (COG1024)
